Organism: Streptomyces sporangiiformans. Proteins placed by automatic annotation (unreviewed entries).

Member: glycine hydroxymethyltransferase (EC 2.1.2.1). Genes: glyA (FGD71_045130, A0A505CW00), glyA (FGD71_036255, A0A505CZE1), glyA (FGD71_033390, A0A505D199), glyA (FGD71_012950, A0A505DND4), glyA (FGD71_005870, A0A505DP72)
  (6R)-5,10-methylene-5,6,7,8-tetrahydrofolate + glycine + H2O = (6S)-5,6,7,8-tetrahydrofolate + L-serine [RHEA:15481]
Member: methylenetetrahydrofolate reductase (NADH) (EC 1.5.1.54); methylenetetrahydrofolate reductase [NAD(P)H] (EC 1.5.1.20). Genes: metF (FGD71_025900, A0A505D6M3)
  (6S)-5-methyl-5,6,7,8-tetrahydrofolate + NAD(+) = (6R)-5,10-methylene-5,6,7,8-tetrahydrofolate + NADH + H(+) [RHEA:19821]
Member: methylenetetrahydrofolate dehydrogenase (NADP(+)) (EC 1.5.1.5); methenyltetrahydrofolate cyclohydrolase (EC 3.5.4.9). Genes: folD (FGD71_013085, A0A505DFQ7)
  (6R)-5,10-methylene-5,6,7,8-tetrahydrofolate + NADP(+) = (6R)-5,10-methenyltetrahydrofolate + NADPH [RHEA:22812]
  (6R)-5,10-methenyltetrahydrofolate + H2O = (6R)-10-formyltetrahydrofolate + H(+) [RHEA:23700]
Member: methenyltetrahydrofolate cyclohydrolase (EC 3.5.4.9); methylenetetrahydrofolate dehydrogenase (NADP(+)) (EC 1.5.1.5). Genes: folD (FGD71_036410, A0A505DHF8), folD (FGD71_003040, A0A505DQJ6)
  (6R)-5,10-methenyltetrahydrofolate + H2O = (6R)-10-formyltetrahydrofolate + H(+) [RHEA:23700]
  (6R)-5,10-methylene-5,6,7,8-tetrahydrofolate + NADP(+) = (6R)-5,10-methenyltetrahydrofolate + NADPH [RHEA:22812]
Other members. Genes: FGD71_011315 (A0A505DGB1)

Pathway: tetrahydrofolate interconversion (one-carbon metabolism) in Streptomyces sporangiiformans.
